Heme O biosynthesis in Serinicoccus hydrothermalis

Class: Porphyrin-containing compound metabolism. Proteins placed by automatic annotation (unreviewed entries).

Sub-pathway: heme O from protoheme
Step 1 of 1: heme o synthase (EC 2.5.1.141). Genes: ctaB (SGUI_0258, A0A1B1N8B5)
  heme b + (2E,6E)-farnesyl diphosphate + H2O = Fe(II)-heme o + diphosphate [RHEA:28070]
